Organism: Mycolicibacterium sediminis. Proteins placed by automatic annotation (unreviewed entries).

Member: diacylglycerol O-acyltransferase (EC 2.3.1.20). Genes: MSEDJ_15330 (A0A7I7QNA3), MSEDJ_27750 (A0A7I7QQL1), MSEDJ_34450 (A0A7I7QSI4), MSEDJ_46980 (A0A7I7QWE4), MSEDJ_49700 (A0A7I7QX06), MSEDJ_57790 (A0A7I7QZ57)
  an acyl-CoA + a 1,2-diacyl-sn-glycerol = a triacyl-sn-glycerol + CoA [RHEA:10868]

Pathway: triacylglycerol biosynthesis (glycerolipid metabolism) in Mycolicibacterium sediminis.
